4 hydroxyphenylacetate catabolism in Thermodesulfatator autotrophicus S606
Subsystem of EMBL GEMs Thermodesulfatator autotrophicus S606, a genome-scale metabolic model of Thermodesulfatator autotrophicus S606. It holds 7 reactions and 3 genes.
The model file names no subsystems; reactions are grouped by the subsystem or pathway that their identifiers have in BiGG, VMH, KEGG or MetaCyc, so a group may be only a fragment of its pathway.

reaction | equation | compartment | EC | gene rule | PMID
4 hydroxyphenylacetate 3 monooxygenase FADH2 | FADH2 + O2 + 4-Hydroxyphenylacetate => FAD + H2O + 3-4-Dihydroxyphenylacetate | cytosol | 1.14.14.9 | - | -
3 4 dihydroxyphenylacetate 2 3 dioxygenase | O2 + 3-4-Dihydroxyphenylacetate => H+ + 2-Hydroxy-5-carboxymethylmuconate-Semialdehyde | cytosol | 1.13.11.15 | - | -
4 carboxy 2 hydroxymuconate 6 semialdehyde dehydrogenase | H2O + NAD+ + 2-Hydroxy-5-carboxymethylmuconate-Semialdehyde => 2 H+ + NADH + 5-Carboxymethyl-2-hydroxymuconate | cytosol | 1.2.1.60 | - | -
5 carboxymethyl 2 hydroxymuconate delta isomerase | 5-Carboxymethyl-2-hydroxymuconate => 5-Carboxy-2-oxohept-3-enedioate | cytosol | 5.3.3.10 | - | -
5 carboxy 2 oxohept 3 enedioate decarboxylation | H+ + 5-Carboxy-2-oxohept-3-enedioate => CO2 + 2-Hydroxyhepta-2-4-dienedioate | cytosol | - | WP_068544044.1 | -
2hh24dd hydratase | H2O + 2-Hydroxyhepta-2-4-dienedioate => 4-Hydroxy-2-ketopimelate | cytosol | - | WP_068543956.1 | -
4h2kpi Lyase | 4-Hydroxy-2-ketopimelate => Pyruvate + Succinic semialdehyde | cytosol | 4.1.2.52 | WP_068543566.1 | -

Genes: WP_068543956.1, WP_068543566.1, WP_068544044.1